Nicotinate and nicotinamide metabolism - Ereboglobus luteus
KEGG pathway elut00760
Organism: Ereboglobus luteus (Prokaryotes > Bacteria > Verrucomicrobiota > Ereboglobus)
Genes are placed on KEGG's reference pathway by orthology. The organism may not use every step.
Class: Metabolism > Metabolism of cofactors and vitamins

[NAD biosynthesis, aspartate => quinolinate => NAD (module M00115, partly present)]
1. L-Aspartate => Iminoaspartate. L-Aspartate + Oxygen <=> Iminoaspartate + Hydrogen peroxide (R00481, EC 1.4.3.16). Catalysed by L-aspartate oxidase: CKA38_08520.
2. Iminoaspartate => Quinolinate. Quinolinate + 2 H2O + Orthophosphate <=> Iminoaspartate + Glycerone phosphate (R04292, EC 2.5.1.72). Catalysed by quinolinate synthase: CKA38_14400.
3. Quinolinate => Nicotinate D-ribonucleotide. Reaction R03348. No gene is listed for this step.
4. Nicotinate D-ribonucleotide <=> Deamino-NAD+. ATP + Nicotinate D-ribonucleotide <=> Diphosphate + Deamino-NAD+ (R03005, EC 2.7.7.18). Catalysed by nicotinate-nucleotide adenylyltransferase: nadD (CKA38_04550).
5. Deamino-NAD+ => NAD+. ATP + Deamino-NAD+ + L-Glutamine + H2O <=> AMP + Diphosphate + NAD+ + L-Glutamate (R00257, EC 6.3.5.1). Catalysed by NAD+ synthase (glutamine-hydrolysing): CKA38_07845.

[Further reactions]
- Nicotinate D-ribonucleotide <=> Nicotinate. Nicotinate D-ribonucleotide + Diphosphate + ADP + Orthophosphate <=> Nicotinate + 5-Phospho-alpha-D-ribose 1-diphosphate + ATP + H2O + H+ (R01724, EC 6.3.4.21). Catalysed by nicotinate phosphoribosyltransferase: CKA38_07580.
- Nicotinate D-ribonucleotide => Nicotinate D-ribonucleoside. Nicotinate D-ribonucleotide + H2O <=> Nicotinate D-ribonucleoside + Orthophosphate (R03346, EC 3.1.3.5). Catalysed by 5'/3'-nucleotidase: surE (CKA38_12035).
- Nicotinamide => Nicotinate. Nicotinamide + H2O <=> Nicotinate + Ammonia (R01268, EC 3.5.1.19). Catalysed by nicotinamidase/pyrazinamidase: CKA38_04130.
- Nicotinamide D-ribonucleotide <=> NAD+. ATP + Nicotinamide D-ribonucleotide <=> Diphosphate + NAD+ (R00137, EC 2.7.7.18). Catalysed by nicotinate-nucleotide adenylyltransferase: nadD.
- NAD+ => NADP+. ATP + NAD+ <=> ADP + NADP+ (R00104, EC 2.7.1.23). Catalysed by NAD+ kinase: CKA38_14010.
- NAD+ => Nicotinamide. NAD+ + Histone N6-acetyl-L-lysine + H2O <=> Nicotinamide + Histone-L-lysine + O-Acetyl-ADP-ribose + H+ (R10633, EC 2.3.1.286). Catalysed by NAD-dependent protein deacetylase/lipoamidase: CKA38_04330.
- NAD+ => Nicotinamide. NAD+ + Protein N6-acetyl-L-lysine + H2O <=> Nicotinamide + Protein lysine + O-Acetyl-ADP-ribose + H+ (R10634, EC 2.3.1.286). Catalysed by NAD-dependent protein deacetylase/lipoamidase: CKA38_04330.
- NAD+ <=> NADP+. NADPH + NAD+ + H+ <=> NADP+ + NADH + H+ (R13176, EC 7.1.1.1). Catalysed by proton-translocating NAD(P)+ transhydrogenase subunit alpha: CKA38_11580, CKA38_11585; proton-translocating NAD(P)+ transhydrogenase subunit beta: CKA38_11575.
- Nicotinamide D-ribonucleotide => Nicotinate D-ribonucleotide. Nicotinamide D-ribonucleotide + H2O <=> Nicotinate D-ribonucleotide + Ammonia (R02322, EC 3.5.1.42). Catalysed by nicotinamide-nucleotide amidase: CKA38_03325.
- Nicotinamide D-ribonucleotide => Nicotinamide-beta-riboside. Nicotinamide D-ribonucleotide + H2O <=> Nicotinamide-beta-riboside + Orthophosphate (R02323, EC 3.1.3.5). Catalysed by 5'/3'-nucleotidase: surE.
